Selenocysteinyl-tRNA(Sec) biosynthesis in Streptomyces gilvosporeus

Class: Aminoacyl-tRNA biosynthesis. Proteins placed by automatic annotation (unreviewed entries).

Sub-pathway: L-seryl-tRNA(Sec) from L-serine and tRNA(Sec)
Step 1 of 1: serine--tRNA ligase (EC 6.1.1.11). Genes: serS (B1H19_21865, A0A1V0TU38)
  tRNA(Sec) + L-serine + ATP = L-seryl-tRNA(Sec) + AMP + diphosphate + H(+) [RHEA:42580]
  tRNA(Ser) + L-serine + ATP = L-seryl-tRNA(Ser) + AMP + diphosphate + H(+) [RHEA:12292]
